Glycine biosynthesis in Novosphingobium malaysiense

Class: Amino-acid biosynthesis. Proteins placed by automatic annotation (unreviewed entries).

Sub-pathway: glycine from L-serine
Step 1 of 1: glycine hydroxymethyltransferase (EC 2.1.2.1). Genes: glyA (LK12_10210, A0A0B1ZJH4)
  (6R)-5,10-methylene-5,6,7,8-tetrahydrofolate + glycine + H2O = (6S)-5,6,7,8-tetrahydrofolate + L-serine [RHEA:15481]
